Pathway: Nicotinate and nicotinamide metabolism - Coniophora puteana
KEGG pathway cput00760
Organism: Coniophora puteana (Eukaryotes > Fungi > Basidiomycetes > Agaricomycetes)
The steps and any description are KEGG's general ones. This genome's genes are matched to them by orthology.
Class: Metabolism > Metabolism of cofactors and vitamins

NAD biosynthesis, aspartate => quinolinate => NAD (module M00115, partly present):
1. L-Aspartate => Iminoaspartate. Reaction R00481 or R07410 or R07407. No gene is listed for this step.
2. Iminoaspartate => Quinolinate. Reaction R04292. No gene is listed for this step.
3. Quinolinate => Nicotinate D-ribonucleotide. Nicotinate D-ribonucleotide + Diphosphate + CO2 <=> Quinolinate + 5-Phospho-alpha-D-ribose 1-diphosphate (R03348, EC 2.4.2.19). Catalysed by nicotinate-nucleotide pyrophosphorylase (carboxylating): CONPUDRAFT_123197.
4. Nicotinate D-ribonucleotide <=> Deamino-NAD+. ATP + Nicotinate D-ribonucleotide <=> Diphosphate + Deamino-NAD+ (R03005, EC 2.7.7.1, 2.7.7.18). Catalysed by nicotinamide mononucleotide adenylyltransferase: CONPUDRAFT_125134; nicotinamide-nucleotide adenylyltransferase: CONPUDRAFT_142640.
5. Deamino-NAD+ => NAD+. ATP + Deamino-NAD+ + L-Glutamine + H2O <=> AMP + Diphosphate + NAD+ + L-Glutamate (R00257, EC 6.3.5.1). Catalysed by NAD+ synthase (glutamine-hydrolysing): CONPUDRAFT_167060.

Further reactions:
  Succinate semialdehyde => Succinate. Succinate semialdehyde + NAD+ + H2O <=> Succinate + NADH + H+ (R00713, EC 1.2.1.16). Catalysed by succinate-semialdehyde dehydrogenase / glutarate-semialdehyde dehydrogenase: CONPUDRAFT_168828.
  Succinate semialdehyde => Succinate. Succinate semialdehyde + NADP+ + H2O <=> Succinate + NADPH + H+ (R00714, EC 1.2.1.16, 1.2.1.79). Catalysed by succinate-semialdehyde dehydrogenase / glutarate-semialdehyde dehydrogenase: CONPUDRAFT_168828.
  Nicotinate D-ribonucleotide <=> Nicotinate. Nicotinate D-ribonucleotide + Diphosphate + ADP + Orthophosphate <=> Nicotinate + 5-Phospho-alpha-D-ribose 1-diphosphate + ATP + H2O + H+ (R01724, EC 6.3.4.21). Catalysed by nicotinate phosphoribosyltransferase: CONPUDRAFT_50654.
  Nicotinate D-ribonucleotide => Nicotinate D-ribonucleoside. Nicotinate D-ribonucleotide + H2O <=> Nicotinate D-ribonucleoside + Orthophosphate (R03346, EC 3.1.3.5, 3.1.3.-). Catalysed by 5'-nucleotidase: CONPUDRAFT_122310, CONPUDRAFT_118164; pyrimidine and pyridine-specific 5'-nucleotidase: CONPUDRAFT_65952.
  Nicotinate D-ribonucleoside <=> Nicotinate. Nicotinate D-ribonucleoside + Orthophosphate <=> Nicotinate + alpha-D-Ribose 1-phosphate + H+ (R02295, EC 2.4.2.1). Catalysed by purine-nucleoside phosphorylase: CONPUDRAFT_106332.
  Nicotinate D-ribonucleoside => Nicotinate D-ribonucleotide. Nicotinate D-ribonucleotide + ADP <=> Nicotinate D-ribonucleoside + ATP (R03347, EC 2.7.1.173). Catalysed by nicotinamide/nicotinate riboside kinase: CONPUDRAFT_163701.
  Nicotinate D-ribonucleoside => Nicotinate. Nicotinate D-ribonucleoside + H2O <=> Nicotinate + D-Ribose (R10046, EC 3.2.2.3). Catalysed by uridine nucleosidase: CONPUDRAFT_64848.
  Deamino-NAD+ => Nicotinate D-ribonucleotide. Deamino-NAD+ + H2O <=> AMP + Nicotinate D-ribonucleotide (R03004, EC 3.6.1.22). Catalysed by NAD+ diphosphatase: CONPUDRAFT_81396.
  NAD+ => Nicotinamide D-ribonucleotide. NAD+ + H2O <=> AMP + Nicotinamide D-ribonucleotide (R00103, EC 3.6.1.22). Catalysed by NAD+ diphosphatase: CONPUDRAFT_81396.
  Nicotinamide D-ribonucleotide <=> NAD+. ATP + Nicotinamide D-ribonucleotide <=> Diphosphate + NAD+ (R00137, EC 2.7.7.1, 2.7.7.18). Catalysed by nicotinamide mononucleotide adenylyltransferase: CONPUDRAFT_125134; nicotinamide-nucleotide adenylyltransferase: CONPUDRAFT_142640.
  NAD+ => NADP+. ATP + NAD+ <=> ADP + NADP+ (R00104, EC 2.7.1.23). Catalysed by NAD+ kinase: CONPUDRAFT_81039.
  NAD+ => Nicotinamide. NAD+ + Histone N6-acetyl-L-lysine + H2O <=> Nicotinamide + Histone-L-lysine + O-Acetyl-ADP-ribose + H+ (R10633, EC 2.3.1.286). Catalysed by NAD-dependent protein deacetylase SIR2: CONPUDRAFT_96281; NAD-dependent protein deacetylase/lipoamidase sirtuin 4: CONPUDRAFT_145455; NAD-dependent protein deacetylase sirtuin 5: CONPUDRAFT_140641.
  NAD+ => Nicotinamide. NAD+ + Protein N6-acetyl-L-lysine + H2O <=> Nicotinamide + Protein lysine + O-Acetyl-ADP-ribose + H+ (R10634, EC 2.3.1.286). Catalysed by NAD-dependent protein deacetylase SIR2: CONPUDRAFT_96281; NAD-dependent protein deacetylase/lipoamidase sirtuin 4: CONPUDRAFT_145455; NAD-dependent protein deacetylase sirtuin 5: CONPUDRAFT_140641.
  NAD+ <=> NADP+. NADPH + NAD+ + H+ <=> NADP+ + NADH + H+ (R13176, EC 7.1.1.1). Catalysed by proton-translocating NAD(P)+ transhydrogenase: CONPUDRAFT_49238.
  Nicotinamide D-ribonucleotide => Nicotinamide-beta-riboside. Nicotinamide D-ribonucleotide + H2O <=> Nicotinamide-beta-riboside + Orthophosphate (R02323, EC 3.1.3.5, 3.1.3.-). Catalysed by 5'-nucleotidase: CONPUDRAFT_122310, CONPUDRAFT_118164; pyrimidine and pyridine-specific 5'-nucleotidase: CONPUDRAFT_65952.
  Nicotinamide-beta-riboside => Nicotinamide. Nicotinamide-beta-riboside + H2O <=> Nicotinamide + D-Ribose (R01273, EC 3.2.2.3). Catalysed by uridine nucleosidase: CONPUDRAFT_64848.
  Nicotinamide-beta-riboside <=> Nicotinamide. Nicotinamide-beta-riboside + Orthophosphate <=> Nicotinamide + alpha-D-Ribose 1-phosphate (R02294, EC 2.4.2.1). Catalysed by purine-nucleoside phosphorylase: CONPUDRAFT_106332.
  Nicotinamide-beta-riboside => Nicotinamide D-ribonucleotide. ATP + Nicotinamide-beta-riboside <=> ADP + Nicotinamide D-ribonucleotide (R02324, EC 2.7.1.22). Catalysed by nicotinamide/nicotinate riboside kinase: CONPUDRAFT_163701.
